Glycogen biosynthesis in Nomascus leucogenys

Class: Glycan biosynthesis. Proteins placed by automatic annotation (unreviewed entries).

Member: glycogen(starch) synthase (EC 2.4.1.11). Genes: GYS1 (G1QXU3), GYS2 (G1QY58)
  [(1->4)-alpha-D-glucosyl](n) + UDP-alpha-D-glucose = [(1->4)-alpha-D-glucosyl](n+1) + UDP + H(+) [RHEA:18549]
Member: UTP--glucose-1-phosphate uridylyltransferase (EC 2.7.7.9). Genes: UGP2 (A0A2I3GFJ5)
  alpha-D-glucose 1-phosphate + UTP + H(+) = UDP-alpha-D-glucose + diphosphate [RHEA:19889]
